One subsystem of Path2Models BMID000000141691, a genome-scale metabolic model of Rickettsia peacockii (strain Rustic): 2 reactions and 2 genes.
The model assigns no subsystems; reactions are grouped by the KEGG pathway of their KEGG reaction, so a group may be only a fragment of its pathway. Arrows are two-way because the pipeline did not curate directions.

reaction | equation | compartment | EC | gene rule | PMID
ATP:NAD+ 2'-phosphotransferase | H(+) + NADP(+) + ADP <-> ATP + NAD(+) | intracellular | 2.7.1.23 | RPR_00590 or RPR_02615 | -
NADPH:NAD+ oxidoreductase | NADPH + NAD(+) <-> NADH(2-) + NADP(+) | intracellular | 1.6.1.1, 1.6.1.2 | RPR_02615 or RPR_00590 | -

Genes: RPR_00590, RPR_02615

Subsystem: Nicotinate and nicotinamide metabolism